Organism: Schrenkiella parvula
Source: MapMan bin assignment (PLAZA 5.0)

Component RPT1 (1):
Sp1g40270

Component RPT2 (1):
Sp7g26990

Component RPT3 (1):
Sp6g19940

Component RPT4 (2):
Sp1g33830, Sp2g07780

Component RPT5 (1):
Sp3g04370

Component RPT6 (1):
Sp6g24390

MapMan bin: Protein homeostasis > ubiquitin-proteasome system > 26S proteasome > 19S regulatory particle > ATPase components
Identifier: 19.2.5.2.1
Parent bin: Protein homeostasis > ubiquitin-proteasome system > 26S proteasome > 19S regulatory particle
Child terms with annotated genes: Protein homeostasis > ubiquitin-proteasome system > 26S proteasome > 19S regulatory particle > ATPase components > regulatory component RPT1 (1); Protein homeostasis > ubiquitin-proteasome system > 26S proteasome > 19S regulatory particle > ATPase components > regulatory component RPT2 (1); Protein homeostasis > ubiquitin-proteasome system > 26S proteasome > 19S regulatory particle > ATPase components > regulatory component RPT3 (1); Protein homeostasis > ubiquitin-proteasome system > 26S proteasome > 19S regulatory particle > ATPase components > regulatory component RPT4 (2); Protein homeostasis > ubiquitin-proteasome system > 26S proteasome > 19S regulatory particle > ATPase components > regulatory component RPT5 (1); Protein homeostasis > ubiquitin-proteasome system > 26S proteasome > 19S regulatory particle > ATPase components > regulatory component RPT6 (1)
